Organism: Erigeron canadensis
Source: MapMan bin assignment (PLAZA 5.0)

Genes assigned to this bin (1):
- ECA233G5976

MapMan bin: Protein translocation > nucleus > nucleocytoplasmic transport > nuclear pore complex (NPC) > central subcomplex > nucleoporin (NUP54)
Identifier: 23.5.1.1.6.4
Parent bin: Protein translocation > nucleus > nucleocytoplasmic transport > nuclear pore complex (NPC) > central subcomplex
